Urea degradation in Nonomuraea maritima

Class: Nitrogen metabolism. Proteins placed by automatic annotation (unreviewed entries).

Sub-pathway: CO(2) and NH(3) from urea (urease route)
Step 1 of 1: urease (EC 3.5.1.5). Genes: ureC (SAMN05421874_101489, A0A1G8SXJ4), ureB (SAMN05421874_101488, A0A1G8SXK5), ureA (SAMN05421874_101487, A0A1G8SZC7)
  urea + 2 H2O + H(+) = hydrogencarbonate + 2 NH4(+) [RHEA:20557]
